Myo-inositol biosynthesis in Fusarium acutatum

Class: Polyol metabolism. Proteins placed by automatic annotation (unreviewed entries).

Sub-pathway: myo-inositol from D-glucose 6-phosphate
Step 1 of 2: inositol-3-phosphate synthase (EC 5.5.1.4). Genes: FACUT_7896 (A0A8H4NIP7)
  D-glucose 6-phosphate = 1D-myo-inositol 3-phosphate [RHEA:10716]
Step 2 of 2: inositol-phosphate phosphatase (EC 3.1.3.25). Genes: FACUT_9568 (A0A8H4JIZ6), FACUT_7960 (A0A8H4JP13)
  a myo-inositol phosphate + H2O = myo-inositol + phosphate [RHEA:24056]
